L-tryptophan biosynthesis in Methyloceanibacter caenitepidi

Class: Amino-acid biosynthesis. Proteins placed by automatic annotation (unreviewed entries).

Sub-pathway: L-tryptophan from chorismate
Step 1 of 5: anthranilate synthase (EC 4.1.3.27). Genes: trpE (GL4_2113, A0A0A8K440)
  chorismate + L-glutamine = anthranilate + pyruvate + L-glutamate + H(+) [RHEA:21732]
Step 2 of 5: anthranilate phosphoribosyltransferase (EC 2.4.2.18). Genes: trpD (GL4_2110, A0A0A8K3M5)
  N-(5-phospho-beta-D-ribosyl)anthranilate + diphosphate = 5-phospho-alpha-D-ribose 1-diphosphate + anthranilate [RHEA:11768]
Step 3 of 5: phosphoribosylanthranilate isomerase (EC 5.3.1.24). Genes: trpF (GL4_0559, A0A0A8JYZ6)
  N-(5-phospho-beta-D-ribosyl)anthranilate = 1-(2-carboxyphenylamino)-1-deoxy-D-ribulose 5-phosphate [RHEA:21540]
Step 4 of 5: indole-3-glycerol-phosphate synthase (EC 4.1.1.48). Genes: trpC (GL4_2109, A0A0A8K4S3)
  1-(2-carboxyphenylamino)-1-deoxy-D-ribulose 5-phosphate + H(+) = (1S,2R)-1-C-(indol-3-yl)glycerol 3-phosphate + CO2 + H2O [RHEA:23476]
Step 5 of 5: tryptophan synthase (EC 4.2.1.20). Genes: trpA (GL4_0561, A0A0A8JZN3), trpB (GL4_0560, A0A0A8K200)
  (1S,2R)-1-C-(indol-3-yl)glycerol 3-phosphate + L-serine = D-glyceraldehyde 3-phosphate + L-tryptophan + H2O [RHEA:10532]
